Pyruvate fermentation to lactate in Gossypium laxum

Class: Fermentation. Proteins placed by automatic annotation (unreviewed entries).

Sub-pathway: (S)-lactate from pyruvate
Step 1 of 1: L-lactate dehydrogenase (EC 1.1.1.27). Genes: Golax_020211 (A0A7J8ZAF0), Golax_006383 (A0A7J9A3W6), Golax_008845 (A0A7J9AB44)
  (S)-lactate + NAD(+) = pyruvate + NADH + H(+) [RHEA:23444]
